Fructan biosynthesis

Organism: Oryza barthii
Source: Plant Reactome R-OBA-1119360; GO: fructan biosynthetic process (GO:0010146)

Inferred computationally, by protein orthology, from the curated rice pathway; names of forms and residue numbers follow that pathway's proteins.

Parent pathway: Carbohydrate metabolism

Steps:

Step 1: sucrose+sucrose->1-kestotriose+beta-D-glucose
2 Suc => 1-kestotriose + beta-D-glucose
Location: cytosol
Catalyst: beta-fructofuranosidase, sucrose 1F-fructosyltransferase activity (EC 2.4.1.99)
Where:
  Suc = sucrose
  1-kestotriose = 1-kestose
  beta-D-glucose = D-glucopyranose
  beta-fructofuranosidase = any of OBART02G00520, OBART04G20000

Members (2): OBART02G00520, OBART04G20000